UDP-N-acetyl-alpha-D-glucosamine biosynthesis in Aphanothece sacrum FPU1

Class: Nucleotide-sugar biosynthesis. Proteins placed by automatic annotation (unreviewed entries).

Sub-pathway: UDP-N-acetyl-alpha-D-glucosamine from N-acetyl-alpha-D-glucosamine 1-phosphate
Step 1 of 1: UDP-N-acetylglucosamine diphosphorylase (EC 2.7.7.23); glucosamine-1-phosphate N-acetyltransferase (EC 2.3.1.157). Genes: glmU (AsFPU1_0213, A0A401IC06)
  N-acetyl-alpha-D-glucosamine 1-phosphate + UTP + H(+) = UDP-N-acetyl-alpha-D-glucosamine + diphosphate [RHEA:13509]
  alpha-D-glucosamine 1-phosphate + acetyl-CoA = N-acetyl-alpha-D-glucosamine 1-phosphate + CoA + H(+) [RHEA:13725]
